EMBL GEMs Mycobacterium franklinii CV002: Lysine metabolism
Organism: Mycobacterium franklinii CV002
6 reactions and 7 genes.
The model file names no subsystems; reactions are grouped by the subsystem or pathway that their identifiers have in BiGG, VMH, KEGG or MetaCyc, so a group may be only a fragment of its pathway.

1. Lysine oxygenase (LYSMO), EC 1.13.12.2
   L-Lysine + O2 => CO2 + H+ + H2O + 5-Aminopentanamide  (cytosol)

2. APENTAMAH, EC 3.5.1.30
   H2O + 5-Aminopentanamide => 5-Aminopentanoate + Ammonia  (cytosol)
   Genes: WP_078334680.1

3. 5-aminopentanoate:2-oxoglutarate aminotransferase (APTNAT), EC 2.6.1.48
   2-Oxoglutarate + 5-Aminopentanoate <=> L-Glutamate + 5-Oxopentanoate  (cytosol)
   Genes: WP_078333819.1

4. Glutarate-semialdehyde:NAD+ oxidoreductase (OXPTNDH), EC 1.2.1.20
   H2O + Nicotinamide adenine dinucleotide + 5-Oxopentanoate => 2 H+ + Nicotinamide adenine dinucleotide - reduced + Glutarate  (cytosol)
   Genes: BKG76_RS08775 or WP_078333445.1 or WP_078333818.1 or WP_078333920.1

5. Glutaryl-CoA synthetase (GLCOAS), EC 6.2.1.6
   ATP + Coenzyme A + Glutarate => ADP + Phosphate + Glutaryl-CoA  (cytosol)

6. Glutaryl-CoA dehydrogenase (citosol) (GLUTCOADHc), EC 1.3.99.7
   Flavin adenine dinucleotide oxidized + H+ + Glutaryl-CoA => Crotonoyl-CoA + CO2 + Flavin adenine dinucleotide reduced  (cytosol)
   Genes: WP_078333688.1